Organism: Sorghum bicolor
Source: SorghumBicolorCyc table of 20230103 (computationally predicted pathway/genome database)

Reaction steps:
1. guanosine + ATP => H+ + GMP + ADP (EC 2.7.1.73)
   no enzyme is linked to this step in the database

Pathway name: guanine and guanosine salvage III

Identifier: PWY-6618
Pathway class: Guanine and Guanosine Salvage
Linked pathways: guanosine -> guanosine nucleotides degradation III
Evidence in the reference record: experimental

Summary (from the reference record of this pathway):
Guanosine nucleotides can be synthesized de novo. In that route GMP (GMP) is synthesized via inosine-5'-phosphate (IMP) and xanthosine-5-phosphate (XMP), which is converted to GMP by the action of GMP synthetase, an enzyme that can use either glutamine or ammonia as substrate (see guanosine nucleotides de novo biosynthesis). Note that the free base guanine or the ribonucleoside guanosine are not produced via the de novo pathway. Many organisms can also recycle guanosine nucleotides by a combination of degradation and salvage pathways. The degradation pathway is responsible for the degradation of the nucleotides to the nucleoside guanosine and the base guanine, which can be further degraded via xanthine and urate, and eventually catabolized to basic building blocks (see superpathway of guanosine nucleotides degradation (plants)). However, both guanosine and guanine can be salvaged by certain enzymes, and be converted back to nucleotide form. The enzyme inosine-guanosine kinase (EC 2.7.1.73), which has been studied in E. coli, can phosphorylate guanosine directly to the mono-nucleotide GMP. Even though genes encoding this enzyme have been identified only in bacteria and archaea [PMID 10879466], this activity has also been reported for artichoke, Helianthus tuberosus. Other routes from guanosine to GMP are described in guanine and guanosine salvage I and guanine and guanosine salvage II. Either of these routes enables the organism to salvage the degradation products of guanosine nucleotides, and recycle them back to nucleotide form.
